A KEGG organism pathway
Organism: Nocardioides aromaticivorans (Prokaryotes > Bacteria > Actinomycetota > Nocardioides)
Derived from the reference map by orthology, which does not show that the pathway is active here.

Interactions and regulation (reference wiring, genes placed by orthology):
* Key: -> activation, -| inhibition, => induced expression, =| repressed expression, --- binding, -+- dissociation, ..> indirect effect, -/- lost interaction, ... state change.
* Vancomycin is linked to CFH99_24335 [vanSAc] (relation type not given)
* CFH99_24335 [vanSAc] -> CFH99_24340 [vanRAc] (phosphorylation)
* CFH99_24340 [vanRAc] => CFH99_00260 [vanH]; vanB

Genes:
* CFH99_24335: two-component sensor histidine kinase [K18351; EC 2.7.13.3]
* CFH99_24340: DNA-binding response regulator [K18352]
* CFH99_17255: D-alanine--D-alanine ligase A [K01921; EC 6.3.2.4]
* alr (CFH99_19515): alanine racemase [K01775; EC 5.1.1.1]
* CFH99_00260: lactate dehydrogenase [K18347; EC 1.1.1.-]
* vanB (CFH99_00255): D-alanine--(R)-lactate ligase [K15739; EC 6.1.2.1]
* CFH99_10710: UDP-N-acetylmuramoyl-tripeptide--D-alanyl-D-alanine ligase [K01929; EC 6.3.2.10]
* CFH99_10715: phospho-N-acetylmuramoyl-pentapeptide-transferase [K01000; EC 2.7.8.13]
* murG (CFH99_10730): undecaprenyldiphospho-muramoylpentapeptide beta-N-acetylglucosaminyltransferase [K02563; EC 2.4.1.227]

Name of this pathway: Vancomycin resistance - Nocardioides aromaticivorans
KEGG pathway naro01502
Class: Human Diseases > Drug resistance: antimicrobial
